Central Metabolism in Geodermatophilus saharensis DSM 45423
Subsystem of EMBL GEMs Geodermatophilus saharensis DSM 45423, a genome-scale metabolic model of Geodermatophilus saharensis DSM 45423. It holds 4 reactions and 10 genes.
The model file names no subsystems; reactions are grouped by the subsystem or pathway that their identifiers have in BiGG, VMH, KEGG or MetaCyc, so a group may be only a fragment of its pathway.

reaction | equation | compartment | EC | gene rule | PMID
Isobutyryl-CoA mutase | Butanoyl-CoA <-> Isobutyryl-CoA | cytosol | 5.4.99.13 | WP_089402159.1 and WP_089403503.1 | -
Inositol 2-dehydrogenase | Myo-Inositol + NAD+ -> H+ + NADH + 2-Inosose | cytosol | 1.1.1.18 | WP_089403460.1 or WP_089404034.1 or WP_089405073.1 | -
3-oxoacid CoA-transferase (Succinyl-CoA: acetoacetate) | Acetoacetate + Succinyl-CoA -> Acetoacetyl-CoA + Succinate | cytosol | 2.8.3.5 | WP_089402230.1 and WP_089402231.1 | -
Fumarate reductase / succinate dehydrogenase (irreversible) (periplasmic, membrane potential dissipating) | Menaquinone 8 [cytosol] + Succinate [cytosol] + 2 H+ [periplasm] -> Fumarate [cytosol] + 2 H+ [cytosol] + Menaquinol 8 [cytosol] | several | - | WP_089404567.1 and WP_089404568.1 and WP_089404569.1 | -

Genes: WP_089404567.1, WP_089404568.1, WP_089404569.1, WP_089402159.1, WP_089403503.1, WP_089403460.1, WP_089404034.1, WP_089405073.1, WP_089402230.1, WP_089402231.1